RNA processing > RNA 3'-end processing > mRNA polyadenylation > Cleavage Stimulatory Factor (CstF) complex
Petunia axillaris, MapMan bin assignment (PLAZA 5.0)

Identifier: 16.3.1.3
Parent bin: RNA processing > RNA 3'-end processing > mRNA polyadenylation
Child terms with annotated genes: RNA processing > RNA 3'-end processing > mRNA polyadenylation > Cleavage Stimulatory Factor (CstF) complex > component CstF77/Rna14 (1); RNA processing > RNA 3'-end processing > mRNA polyadenylation > Cleavage Stimulatory Factor (CstF) complex > component CstF64/Rna15 (2); RNA processing > RNA 3'-end processing > mRNA polyadenylation > Cleavage Stimulatory Factor (CstF) complex > component CstF50 (1); RNA processing > RNA 3'-end processing > mRNA polyadenylation > Cleavage Stimulatory Factor (CstF) complex > component ESP1 (2)

RNA processing > RNA 3'-end processing > mRNA polyadenylation > Cleavage Stimulatory Factor (CstF) complex > component CstF77/Rna14 (1):
Peaxi162Scf00003g01938

RNA processing > RNA 3'-end processing > mRNA polyadenylation > Cleavage Stimulatory Factor (CstF) complex > component CstF64/Rna15 (2):
Peaxi162Scf00415g00043, Peaxi162Scf00089g01727

RNA processing > RNA 3'-end processing > mRNA polyadenylation > Cleavage Stimulatory Factor (CstF) complex > component CstF50 (1):
Peaxi162Scf01223g00014

RNA processing > RNA 3'-end processing > mRNA polyadenylation > Cleavage Stimulatory Factor (CstF) complex > component ESP1 (2):
Peaxi162Scf00015g01034, Peaxi162Scf00634g00318
